Organism: Trichoderma gamsii. Proteins placed by automatic annotation (unreviewed entries).

Sub-pathway: lanosterol from farnesyl diphosphate
Step 1 of 3: squalene synthase (EC 2.5.1.21). Genes: TGAM01_v202927 (A0A2P4ZVU9)
  2 (2E,6E)-farnesyl diphosphate + NADH + H(+) = squalene + 2 diphosphate + NAD(+) [RHEA:32299]
  2 (2E,6E)-farnesyl diphosphate + NADPH + H(+) = squalene + 2 diphosphate + NADP(+) [RHEA:32295]
Step 2 of 3: squalene monooxygenase (EC 1.14.14.17). Genes: TGAM01_v209657 (A0A2P4ZB23)
  squalene + reduced [NADPH--hemoprotein reductase] + O2 = (S)-2,3-epoxysqualene + oxidized [NADPH--hemoprotein reductase] + H2O + H(+) [RHEA:25282]

Pathway: lanosterol biosynthesis (terpene metabolism) in Trichoderma gamsii.
